L-lysine biosynthesis via AAA pathway in Antarctobacter albus

Class: Amino-acid biosynthesis. Proteins placed by automatic annotation (unreviewed entries).

Sub-pathway: L-lysine from L-alpha-aminoadipate (fungal route)
Step 3 of 3: saccharopine dehydrogenase (NAD(+), L-lysine-forming) (EC 1.5.1.7). Genes: OA50_02756 (A0A0B3RNF8)
  L-saccharopine + NAD(+) + H2O = L-lysine + 2-oxoglutarate + NADH + H(+) [RHEA:12440]
